Organism: Pseudomonas graminis. Proteins placed by automatic annotation (unreviewed entries).

Sub-pathway: sn-glycerol 3-phosphate from glycerol
Step 1 of 1: glycerol kinase (EC 2.7.1.30). Genes: glpK (FX982_00378, A0A6M8M3E0)
  glycerol + ATP = sn-glycerol 3-phosphate + ADP + H(+) [RHEA:21644]

Pathway: glycerol degradation via glycerol kinase pathway (polyol metabolism) in Pseudomonas graminis.
